Lipoprotein biosynthesis (diacylglyceryl transfer) in Streptobacillus moniliformis DSM 12112

Class: Protein modification. Proteins placed by automatic annotation (unreviewed entries).

Member: phosphatidylglycerol--prolipoprotein diacylglyceryl transferase (EC 2.5.1.145). Genes: lgt (Smon_0404, D1AX60)
  L-cysteinyl-[prolipoprotein] + a 1,2-diacyl-sn-glycero-3-phospho-(1'-sn-glycerol) = an S-1,2-diacyl-sn-glyceryl-L-cysteinyl-[prolipoprotein] + sn-glycerol 1-phosphate + H(+) [RHEA:56712]
